Peptide metabolism in Desulfovibrio desulfuricans subsp desulfuricans str G20
Subsystem of AGORA2 Desulfovibrio desulfuricans subsp desulfuricans str G20, a genome-scale metabolic model of Desulfovibrio desulfuricans subsp desulfuricans str G20, version 2.01. It holds 18 reactions and 3 genes.

1. Hydrolysis of L-alanyl-L-aspartate (ALAASP1c), EC 3.4.11.23
   L-alanyl-L-aspartate + H2O <-> L-alanine + L-aspartate  (cytosol)
   Genes: DDE_RS10300 or DDE_RS02575 or DDE_RS10510 or DDE_RS10510
   MetaNetX MNXR63966

2. Hydrolysis of L-alanyl-L-glutamine (ALAGLN1c), EC 3.4.11.23
   L-alanyl-L-glutamine + H2O <-> L-alanine + L-glutamine  (cytosol)
   Genes: DDE_RS10300 or DDE_RS02575 or DDE_RS10510 or DDE_RS10510
   MetaNetX MNXR63967

3. Hydrolysis of L-alanyl-L-glutamate (ALAGLU1c), EC 3.4.11.23
   L-alanyl-L-glutamate + H2O <-> L-alanine + L-glutamate  (cytosol)
   Genes: DDE_RS10300 or DDE_RS02575 or DDE_RS10510 or DDE_RS10510
   MetaNetX MNXR46338

4. Hydrolysis of L-alanylglycine (ALAGLY1c), EC 3.4.11.23
   L-alanylglycine + H2O <-> L-alanine + Glycine  (cytosol)
   Genes: DDE_RS10300 or DDE_RS02575 or DDE_RS10510 or DDE_RS10510
   MetaNetX MNXR63968

5. Hydrolysis of L-alanyl-L-histidine (ALAHIS1c), EC 3.4.11.23
   L-alanyl-L-histidine + H2O <-> L-alanine + L-histidine  (cytosol)
   Genes: DDE_RS10300 or DDE_RS02575 or DDE_RS10510 or DDE_RS10510
   MetaNetX MNXR63969

6. Hydrolysis of L-alanyl-L-leucine (ALALEU1c), EC 3.4.11.23
   L-alanyl-L-leucine + H2O <-> L-alanine + L-leucine  (cytosol)
   Genes: DDE_RS10300 or DDE_RS02575 or DDE_RS10510 or DDE_RS10510
   MetaNetX MNXR14387

7. Hydrolysis of L-alanyl-L-threonine (ALATHR1c), EC 3.4.11.23
   L-alanyl-L-threonine + H2O <-> L-alanine + L-threonine  (cytosol)
   Genes: DDE_RS10300 or DDE_RS02575 or DDE_RS10510 or DDE_RS10510
   MetaNetX MNXR80879

8. Hydrolysis of L-methionyl-L-alanine (METALA1c), EC 3.4.11.23
   H2O + L-methionyl-L-alanine <-> L-alanine + L-methionine  (cytosol)
   Genes: DDE_RS10300 or DDE_RS02575 or DDE_RS10510 or DDE_RS10510
   MetaNetX MNXR80876

9. Hydrolysis of Glycyl-L-methionine (GLYMET1c), EC 3.4.11.23
   Glycyl-L-methionine + H2O <-> Glycine + L-methionine  (cytosol)
   Genes: DDE_RS10300 or DDE_RS02575 or DDE_RS10510 or DDE_RS10510
   MetaNetX MNXR63965

10. Hydrolysis of Glycyl-L-asparagine (GLYASN1c), EC 3.4.11.23
   Glycyl-L-asparagine + H2O <-> L-asparagine + Glycine  (cytosol)
   Genes: DDE_RS10300 or DDE_RS02575 or DDE_RS10510 or DDE_RS10510
   MetaNetX MNXR63971

11. Hydrolysis of Glycyl-L-aspartate (GLYASP1c), EC 3.4.11.23
   Glycyl-L-aspartate + H2O <-> L-aspartate + Glycine  (cytosol)
   Genes: DDE_RS10300 or DDE_RS02575 or DDE_RS10510 or DDE_RS10510
   MetaNetX MNXR63975

12. Hydrolysis of Glycyl-L-glutamine (GLYGLN1c), EC 3.4.11.23
   Glycyl-L-glutamine + H2O <-> L-glutamine + Glycine  (cytosol)
   Genes: DDE_RS10300 or DDE_RS02575 or DDE_RS10510 or DDE_RS10510
   MetaNetX MNXR63972

13. Hydrolysis of Glycyl-L-glutamate (GLYGLU1c), EC 3.4.11.23
   Glycyl-L-glutamate + H2O <-> L-glutamate + Glycine  (cytosol)
   Genes: DDE_RS10300 or DDE_RS02575 or DDE_RS10510 or DDE_RS10510
   MetaNetX MNXR63973

14. Hydrolysis of Glycylleucine (GLYLEUHYDROc), EC 3.4.11.2
   Glycylleucine + H2O <-> Glycine + L-leucine  (cytosol)
   Genes: DDE_RS10300 or DDE_RS02575 or DDE_RS10510 or DDE_RS10510
   MetaNetX MNXR100349

15. Hydrolysis of Glycylphenylalanine (GLYPHEHYc), EC 3.4.11.2
   Glycylphenylalanine + H2O <-> Glycine + L-phenylalanine  (cytosol)
   Genes: DDE_RS10300 or DDE_RS02575 or DDE_RS10510 or DDE_RS10510
   MetaNetX MNXR100357

16. Hydrolysis of Prolylglycine (GLYPROPRO1c), EC 3.4.13.18
   Glycylproline + H2O <-> Glycine + L-proline  (cytosol)
   Genes: DDE_RS10300 or DDE_RS02575 or DDE_RS10510 or DDE_RS10510
   MetaNetX MNXR100360

17. Hydrolysis of Glycyl-L-tyrosine (GLYTYR1c), EC 3.4.11.23
   Glycyl-L-tyrosine + H2O <-> Glycine + L-tyrosine  (cytosol)
   Genes: DDE_RS10300 or DDE_RS02575 or DDE_RS10510 or DDE_RS10510
   MetaNetX MNXR29607

18. Gly-Cys aminopeptidase (AMPTASEGC)
   Gly-Cys + H2O -> L-cysteine + Glycine  (cytosol)
   Genes: DDE_RS10300 or DDE_RS02575 or DDE_RS10510 or DDE_RS10510
   MetaNetX MNXR29604